UMP biosynthesis via salvage pathway in Alistipes indistinctus YIT 12060

Class: Pyrimidine metabolism. Proteins placed by automatic annotation (unreviewed entries).

Sub-pathway: UMP from uridine
Step 1 of 1: uridine/cytidine kinase (EC 2.7.1.48). Genes: udk (HMPREF9450_01992, G5H8Q6)
  uridine + ATP = UMP + ADP + H(+) [RHEA:16825]
  cytidine + ATP = CMP + ADP + H(+) [RHEA:24674]
